Organism: Mastigocoleus testarum BC008. Proteins placed by automatic annotation (unreviewed entries).

Member: tRNA (guanine(46)-N(7))-methyltransferase (EC 2.1.1.33). Genes: trmB (BC008_32785, A0A0V7ZW42)
  guanosine(46) in tRNA + S-adenosyl-L-methionine = N(7)-methylguanosine(46) in tRNA + S-adenosyl-L-homocysteine [RHEA:42708]

Pathway: N(7)-methylguanine-tRNA biosynthesis (trna modification) in Mastigocoleus testarum BC008.
